Organism: Zea mays

Receptors in cell-cell communication lists:
A0A1D6IW80: listed by PlantPhoneDB; from orthologs
A0A1D6IW81: listed by PlantPhoneDB; from orthologs
A0A1D6IW82: listed by PlantPhoneDB; from orthologs
A0A1D6IW89: listed by PlantPhoneDB; from orthologs
A0A1D6MXH5: listed by PlantPhoneDB; from orthologs
A0A1D6MXH7: listed by PlantPhoneDB; from orthologs
A0A3L6FKS9: listed by PlantPhoneDB; from orthologs
A0A3L6G9L6: listed by PlantPhoneDB; from orthologs
B6UC56: listed by PlantPhoneDB; from orthologs
LOC103640949: listed by PlantPhoneDB; from orthologs
LOC103650566: listed by PlantPhoneDB; from orthologs

Ligand: A0A1D6G8Z6